A KEGG organism pathway
Organism: Edwardsiella sp. LADL05-105 (Prokaryotes > Bacteria > Enterobacteria > Edwardsiella)
Derived from the reference map by orthology, which does not show that the pathway is active here.

[Genes]
* dnaK (AAZ33_02730): molecular chaperone DnaK [K04043]
* groL (AAZ33_01455): chaperonin GroEL [K04077; EC 5.6.1.7]
* htpG (AAZ33_05370): molecular chaperone HtpG [K04079]

Name of this pathway: Integrated stress response (ISR) signaling pathway - Edwardsiella sp. LADL05-105
KEGG pathway edl04156
Class: Cellular Processes > Cell growth and death
